# Cell cycle organisation > mitosis and meiosis > meiotic recombination > meiotic initiation

Organism: Zea mays
Source: MapMan bin assignment (PLAZA 5.0)

Cell cycle organisation > mitosis and meiosis > meiotic recombination > meiotic initiation > regulatory protein (DYAD/SWI1) (2):
LOC103640625, LOC100271891

Cell cycle organisation > mitosis and meiosis > meiotic recombination > meiotic initiation > transcription factor (MMD1/DUET) (1):
- LOC100384509 (PHD finger protein MALE MEIOCYTE DEATH 1)

Cell cycle organisation > mitosis and meiosis > meiotic recombination > meiotic initiation > homolog pairing factor (ASY1) (1):
LOC103647573

Cell cycle organisation > mitosis and meiosis > meiotic recombination > meiotic initiation > chromosome axis protein (ASY3) (1):
- dsy2 (desynaptic2)

Cell cycle organisation > mitosis and meiosis > meiotic recombination > meiotic initiation > chromosome axis protein (ASY4) (5):
- Zm00001eb269380
- Zm00001eb131680
- Zm00001eb225310
- LOC100501039 (Transmembrane and coiled-coil domain-containing protein 5B)
- LOC100276339 (Transmembrane and coiled-coil domain-containing protein 5B)

Identifier: 13.3.5.1
Parent bin: Cell cycle organisation > mitosis and meiosis > meiotic recombination
Child terms with annotated genes: Cell cycle organisation > mitosis and meiosis > meiotic recombination > meiotic initiation > regulatory protein (DYAD/SWI1) (2); Cell cycle organisation > mitosis and meiosis > meiotic recombination > meiotic initiation > transcription factor (MMD1/DUET) (1); Cell cycle organisation > mitosis and meiosis > meiotic recombination > meiotic initiation > homolog pairing factor (ASY1) (1); Cell cycle organisation > mitosis and meiosis > meiotic recombination > meiotic initiation > chromosome axis protein (ASY3) (1); Cell cycle organisation > mitosis and meiosis > meiotic recombination > meiotic initiation > chromosome axis protein (ASY4) (5)
